L-lysine biosynthesis via DAP pathway in Acinetobacter gerneri DSM 14967 = CIP 107464 = MTCC 9824

Class: Amino-acid biosynthesis. Proteins placed by automatic annotation (unreviewed entries).

Sub-pathway: (S)-tetrahydrodipicolinate from L-aspartate
Step 1 of 4: aspartate kinase (EC 2.7.2.4). Genes: F960_01644 (N8ZS28)
  L-aspartate + ATP = 4-phospho-L-aspartate + ADP [RHEA:23776]
Step 2 of 4: aspartate-semialdehyde dehydrogenase (EC 1.2.1.11). Genes: asd (F960_00587, N8ZNF7)
  L-aspartate 4-semialdehyde + phosphate + NADP(+) = 4-phospho-L-aspartate + NADPH + H(+) [RHEA:24284]
Step 3 of 4: 4-hydroxy-tetrahydrodipicolinate synthase (EC 4.3.3.7). Genes: dapA (F960_04258, N8ZDU1)
  L-aspartate 4-semialdehyde + pyruvate = (2S,4S)-4-hydroxy-2,3,4,5-tetrahydrodipicolinate + H2O + H(+) [RHEA:34171]
Step 4 of 4: 4-hydroxy-tetrahydrodipicolinate reductase (EC 1.17.1.8). Genes: dapB (F960_04284, N8ZK65)
  (S)-2,3,4,5-tetrahydrodipicolinate + NAD(+) + H2O = (2S,4S)-4-hydroxy-2,3,4,5-tetrahydrodipicolinate + NADH + H(+) [RHEA:35323]
  (S)-2,3,4,5-tetrahydrodipicolinate + NADP(+) + H2O = (2S,4S)-4-hydroxy-2,3,4,5-tetrahydrodipicolinate + NADPH + H(+) [RHEA:35331]

Sub-pathway: LL-2,6-diaminopimelate from (S)-tetrahydrodipicolinate (succinylase route)
Step 1 of 3: 2,3,4,5-tetrahydropyridine-2,6-dicarboxylate N-succinyltransferase (EC 2.3.1.117). Genes: dapD (F960_02479, N8Y9W6)
  (S)-2,3,4,5-tetrahydrodipicolinate + succinyl-CoA + H2O = (S)-2-succinylamino-6-oxoheptanedioate + CoA [RHEA:17325]
Step 3 of 3: succinyl-diaminopimelate desuccinylase (EC 3.5.1.18). Genes: dapE (F960_00846, N8ZTP5)
  N-succinyl-(2S,6S)-2,6-diaminopimelate + H2O = (2S,6S)-2,6-diaminopimelate + succinate [RHEA:22608]

Sub-pathway: DL-2,6-diaminopimelate from LL-2,6-diaminopimelate
Step 1 of 1: diaminopimelate epimerase (EC 5.1.1.7). Genes: dapF (F960_02455, N8Y9I0)
  (2S,6S)-2,6-diaminopimelate = meso-2,6-diaminopimelate [RHEA:15393]

Sub-pathway: L-lysine from DL-2,6-diaminopimelate
Step 1 of 1: diaminopimelate decarboxylase (EC 4.1.1.20). Genes: lysA (F960_02454, N8Y9T8), lysA (F960_00063, N8ZVD0)
  meso-2,6-diaminopimelate + H(+) = L-lysine + CO2 [RHEA:15101]
